A KEGG organism pathway
Organism: Tigriopus californicus (tidepool copepod) (Eukaryotes > Animals > other Arthropods > Crustaceans)
The steps and any description are KEGG's general ones. This genome's genes are matched to them by orthology.
Only part of this genome's gene assignments is listed here.

[Reactions]
* L-Tyrosine => L-Tyrosyl-tRNA(Tyr). ATP + L-Tyrosine + tRNA(Tyr) <=> AMP + Diphosphate + L-Tyrosyl-tRNA(Tyr) (R02918, EC 6.1.1.1). Catalysed by tyrosyl-tRNA synthetase: TyrRS (131877068).
* L-Asparaginyl-tRNA(Asn) => L-Aspartyl-tRNA(Asn). L-Asparaginyl-tRNA(Asn) + L-Glutamate + Orthophosphate + ADP <=> L-Aspartyl-tRNA(Asn) + L-Glutamine + ATP + H2O (R04212, EC 6.3.5.6). Catalysed by aspartyl-tRNA(Asn)/glutamyl-tRNA(Gln) amidotransferase subunit A: GatA (131888873); aspartyl-tRNA(Asn)/glutamyl-tRNA(Gln) amidotransferase subunit B: GatB (131876979).
* L-Cysteine => L-Cysteinyl-tRNA(Cys). ATP + L-Cysteine + tRNA(Cys) <=> AMP + Diphosphate + L-Cysteinyl-tRNA(Cys) (R03650, EC 6.1.1.16). Catalysed by cysteinyl-tRNA synthetase: 131877805.
* L-Glutamine => Glutaminyl-tRNA. ATP + L-Glutamine + tRNA(Gln) <=> AMP + Diphosphate + Glutaminyl-tRNA (R03652, EC 6.1.1.18). Catalysed by glutaminyl-tRNA synthetase: GlnRS (131888363).
* Glutaminyl-tRNA => L-Glutamyl-tRNA(Gln). Glutaminyl-tRNA + L-Glutamate + Orthophosphate + ADP <=> L-Glutamyl-tRNA(Gln) + L-Glutamine + ATP + H2O (R03905, EC 6.3.5.7). Catalysed by aspartyl-tRNA(Asn)/glutamyl-tRNA(Gln) amidotransferase subunit A: GatA; aspartyl-tRNA(Asn)/glutamyl-tRNA(Gln) amidotransferase subunit B: GatB.
* Glycine => Glycyl-tRNA(Gly). ATP + Glycine + tRNA(Gly) <=> AMP + Diphosphate + Glycyl-tRNA(Gly) (R03654, EC 6.1.1.14). Catalysed by glycyl-tRNA synthetase: GlyRS (131878301).
* L-Histidine => L-Histidyl-tRNA(His). ATP + L-Histidine + tRNA(His) <=> AMP + Diphosphate + L-Histidyl-tRNA(His) (R03655, EC 6.1.1.21). Catalysed by histidyl-tRNA synthetase: HisRS (131877504).
* L-Isoleucine => L-Isoleucyl-tRNA(Ile). ATP + L-Isoleucine + tRNA(Ile) <=> AMP + Diphosphate + L-Isoleucyl-tRNA(Ile) (R03656, EC 6.1.1.5). Catalysed by isoleucyl-tRNA synthetase: IleRS (131878244), IleRS-m (131878734).
* L-Phenylalanine => L-Phenylalanyl-tRNA(Phe). ATP + L-Phenylalanine + tRNA(Phe) <=> AMP + Diphosphate + L-Phenylalanyl-tRNA(Phe) (R03660, EC 6.1.1.20). Catalysed by phenylalanyl-tRNA synthetase alpha chain: PheRS-m (131884716); phenylalanyl-tRNA synthetase beta chain: beta-PheRS (131878365).
* L-Proline => L-Prolyl-tRNA(Pro). ATP + L-Proline + tRNA(Pro) <=> AMP + Diphosphate + L-Prolyl-tRNA(Pro) (R03661, EC 6.1.1.15). Catalysed by prolyl-tRNA synthetase: ProRS-m (131885961); bifunctional glutamyl/prolyl-tRNA synthetase: GluProRS (131889701).
* L-Threonine => L-Threonyl-tRNA(Thr). ATP + L-Threonine + tRNA(Thr) <=> AMP + Diphosphate + L-Threonyl-tRNA(Thr) (R03663, EC 6.1.1.3). Catalysed by threonyl-tRNA synthetase: ThrRS (131879828).
* L-Tryptophan => L-Tryptophanyl-tRNA(Trp). ATP + L-Tryptophan + tRNA(Trp) <=> AMP + Diphosphate + L-Tryptophanyl-tRNA(Trp) (R03664, EC 6.1.1.2). Catalysed by tryptophanyl-tRNA synthetase: TrpRS (131883839).
* L-Aspartate => L-Aspartyl-tRNA(Asp). tRNA(Asp) + L-Aspartate + ATP <=> L-Aspartyl-tRNA(Asp) + Diphosphate + AMP (R05577, EC 6.1.1.12). Catalysed by aspartyl-tRNA synthetase: AspRS-m (131888018); aspartyl-tRNA synthetase: AspRS (131888136).
* L-Glutamate => L-Glutamyl-tRNA(Glu). tRNA(Glu) + L-Glutamate + ATP <=> L-Glutamyl-tRNA(Glu) + Diphosphate + AMP (R05578, EC 6.1.1.17). Catalysed by glutamyl-tRNA synthetase: GluRS-m (131886427); bifunctional glutamyl/prolyl-tRNA synthetase: GluProRS.
* L-Seryl-tRNA(Sec) => O-Phosphoseryl-tRNA(Sec). L-Seryl-tRNA(Sec) + ATP <=> O-Phosphoseryl-tRNA(Sec) + ADP (R08223, EC 2.7.1.164). Catalysed by O-phosphoseryl-tRNA(Sec) kinase: 131877618.
* O-Phosphoseryl-tRNA(Sec) => L-Selenocysteinyl-tRNA(Sec). O-Phosphoseryl-tRNA(Sec) + Selenophosphoric acid + H2O <=> L-Selenocysteinyl-tRNA(Sec) + 2 Orthophosphate (R08224, EC 2.9.1.2). Catalysed by O-phospho-L-seryl-tRNASec:L-selenocysteinyl-tRNA synthase: 131880055.

Name of this pathway: Aminoacyl-tRNA biosynthesis - Tigriopus californicus (tidepool copepod)
KEGG pathway tcf00970
Class: Genetic Information Processing > Translation
